EMBL GEMs Mobilicoccus pelagius NBRC 104925: Histidine metabolism
Organism: Mobilicoccus pelagius NBRC 104925
14 reactions and 16 genes.
The model file names no subsystems; reactions are grouped by the subsystem or pathway that their identifiers have in BiGG, VMH, KEGG or MetaCyc, so a group may be only a fragment of its pathway.

1. Phosphoribosylpyrophosphate synthetase (PRPPS), EC 2.7.6.1
   ATP + Alpha-D-Ribose 5-phosphate ⇌ AMP + H+ + 5-Phospho-alpha-D-ribose 1-diphosphate  (cytosol)
   Genes: WP_009482566.1 or WP_009482920.1

2. ATP phosphoribosyltransferase (ATPPRT), EC 2.4.2.17
   ATP + 5-Phospho-alpha-D-ribose 1-diphosphate → Diphosphate + 1-(5-Phosphoribosyl)-ATP  (cytosol)
   Genes: WP_009483391.1

3. Phosphoribosyl-ATP pyrophosphatase (PRATPP), EC 3.6.1.31
   H2O + 1-(5-Phosphoribosyl)-ATP → H+ + Diphosphate + 1-(5-Phosphoribosyl)-AMP  (cytosol)
   Genes: WP_009483392.1

4. Phosphoribosyl-AMP cyclohydrolase (PRAMPC), EC 3.5.4.19
   H2O + 1-(5-Phosphoribosyl)-AMP → 1-(5-Phosphoribosyl)-5-[(5-phosphoribosylamino)methylideneamino]imidazole-4-carboxamide  (cytosol)
   Genes: WP_040632927.1

5. 1-(5-phosphoribosyl)-5-[(5-phosphoribosylamino)methylideneamino)imidazole-4-carboxamide isomerase (PRMICI), EC 5.3.1.16
   1-(5-Phosphoribosyl)-5-[(5-phosphoribosylamino)methylideneamino]imidazole-4-carboxamide ⇌ 5-[(5-phospho-1-deoxyribulos-1-ylamino)methylideneamino]-1-(5-phosphoribosyl)imidazole-4-carboxamide  (cytosol)
   Genes: WP_009481548.1

6. Imidazole-glycerol-3-phosphate synthase (IG3PS), EC 4.1.3.-
   L-Glutamine + 5-[(5-phospho-1-deoxyribulos-1-ylamino)methylideneamino]-1-(5-phosphoribosyl)imidazole-4-carboxamide → 5-Amino-1-(5-Phospho-D-ribosyl)imidazole-4-carboxamide + D-erythro-1-(Imidazol-4-yl)glycerol 3-phosphate + L-Glutamate + H+  (cytosol)
   Genes: WP_009483388.1

7. Imidazoleglycerol-phosphate dehydratase (IGPDH), EC 4.2.1.19
   D-erythro-1-(Imidazol-4-yl)glycerol 3-phosphate → H2O + 3-(Imidazol-4-yl)-2-oxopropyl phosphate  (cytosol)
   Genes: WP_009481551.1

8. Histidinol-phosphate transaminase (HSTPT), EC 2.6.1.9
   L-Glutamate + 3-(Imidazol-4-yl)-2-oxopropyl phosphate → 2-Oxoglutarate + L-Histidinol phosphate  (cytosol)
   Genes: WP_009481552.1 or WP_009760587.1 or WP_083841868.1

9. Histidinol-phosphatase (HISTP), EC 3.1.3.15
   H2O + L-Histidinol phosphate → L-Histidinol + Phosphate  (cytosol)

10. Histidinol dehydrogenase (HISTD), EC 1.1.1.23
   H2O + L-Histidinol + 2 NAD+ → 3 H+ + L-Histidine + 2 NADH  (cytosol)
   Genes: WP_040632804.1

11. Histidase r (HISDr), EC 4.3.1.3
   L-Histidine → Ammonium + Urocanate  (cytosol)
   Genes: WP_009482403.1

12. Urocanase (URCN), EC 4.2.1.49
   H2O + Urocanate → 4-Imidazolone-5-propanoate  (cytosol)
   Genes: WP_009482401.1

13. Imidazolonepropionase (IZPN), EC 3.5.2.7
   H2O + 4-Imidazolone-5-propanoate → H+ + N-Formimidoyl-L-glutamate  (cytosol)
   Genes: WP_009482402.1

14. Formimidoylglutamase (FGLU), EC 3.5.3.8
   H+ + H2O + N-Formimidoyl-L-glutamate → L-Glutamate + Formamide  (cytosol)
   Genes: WP_009482399.1